DUMP biosynthesis in Cyclobacterium amurskyense

Class: Pyrimidine metabolism. Proteins placed by automatic annotation (unreviewed entries).

Sub-pathway: dUMP from dCTP (dUTP route)
Step 2 of 2: dUTP diphosphatase (EC 3.6.1.23). Genes: dut (CA2015_0374, A0A0H4P9N2)
  dUTP + H2O = dUMP + diphosphate + H(+) [RHEA:10248]
